RNA processing > pre-mRNA splicing > U6-associated LSm accessory ribonucleoprotein complex > component LSm1
Musa acuminata, MapMan bin assignment (PLAZA 5.0)

Identifier: 16.2.3.1
Parent bin: RNA processing > pre-mRNA splicing > U6-associated LSm accessory ribonucleoprotein complex

Genes assigned to this bin (4):
Ma03_g02020, Ma06_g13160, Ma10_g17530, Ma11_g08900
